A KEGG organism pathway
Organism: Novosphingobium aromaticivorans (Prokaryotes > Bacteria > Alphaproteobacteria > Novosphingobium)
The steps and any description are KEGG's general ones. This genome's genes are matched to them by orthology.

## Reaction sequence 1 (genes listed for only part of it)
(1) D-Glucose 1-phosphate => UDP-glucose. UTP + D-Glucose 1-phosphate <=> Diphosphate + UDP-glucose (R00289, EC 2.7.7.9). Catalysed by UTP--glucose-1-phosphate uridylyltransferase: Saro_0450.
(2) UDP-glucose => Amylose. Reaction R00292. No gene is listed for this step.
(3) From the substrate of step 1: D-Glucose 1-phosphate => ADP-glucose. ATP + D-Glucose 1-phosphate <=> Diphosphate + ADP-glucose (R00948, EC 2.7.7.27). Catalysed by glucose-1-phosphate adenylyltransferase: Saro_1657.
(4) ADP-glucose => Amylose. ADP-glucose + Amylose <=> ADP + Amylose (R02421, EC 2.4.1.21). Catalysed by starch synthase: Saro_1656.
(5) Amylose <=> Starch (R02110, EC 2.4.1.18). Catalysed by 1,4-alpha-glucan branching enzyme: Saro_1658.

## Reaction sequence 2
(1) Starch => D-Glucose 1-phosphate. Starch + Orthophosphate <=> Amylose + D-Glucose 1-phosphate (R02111, EC 2.4.1.1). Catalysed by glycogen phosphorylase: Saro_1659; glycogen debranching enzyme: Saro_1654.
(2) D-Glucose 1-phosphate <=> D-Glucose 6-phosphate (R08639, EC 5.4.2.2). Catalysed by phosphoglucomutase: Saro_1655.

## Further reactions
  D-Glucose => D-Glucose 6-phosphate. ATP + D-Glucose <=> ADP + D-Glucose 6-phosphate (R00299, EC 2.7.1.2). Catalysed by glucokinase: Saro_1896.
  D-Glucose 6-phosphate <=> D-Fructose 6-phosphate (R00771, EC 5.3.1.9). Catalysed by glucose-6-phosphate isomerase: Saro_1809.
  UDP-glucose + D-Glucose 6-phosphate => alpha,alpha'-Trehalose 6-phosphate. UDP-glucose + alpha-D-Glucose 6-phosphate <=> UDP + alpha,alpha'-Trehalose 6-phosphate (R02737, EC 2.4.1.15). Catalysed by trehalose 6-phosphate synthase: Saro_1505.
  alpha,alpha'-Trehalose 6-phosphate => alpha,alpha-Trehalose. alpha,alpha'-Trehalose 6-phosphate + H2O <=> alpha,alpha-Trehalose + Orthophosphate (R02778, EC 3.1.3.12). Catalysed by trehalose 6-phosphate phosphatase: Saro_1503.
  Cellobiose => D-Glucose. Cellobiose + H2O <=> 2 D-Glucose (R00306, EC 3.2.1.21). Catalysed by beta-glucosidase: Saro_1729, Saro_2419, Saro_1611, Saro_1719; beta-glucosidase: Saro_0789, Saro_0542.
  Cellodextrin => Cellobiose + D-Glucose. Cellodextrin + (n-2) H2O <=> (n-2) D-Glucose + Cellobiose (R02887, EC 3.2.1.21). Catalysed by beta-glucosidase: Saro_1729, Saro_2419, Saro_1611, Saro_1719; beta-glucosidase: Saro_0789, Saro_0542.
  Maltose => D-Glucose. Maltose + H2O <=> 2 D-Glucose (R00028, EC 3.2.1.20). Catalysed by alpha-glucosidase: Saro_1892, Saro_1891.
  Sucrose => D-Glucose + D-Fructose. Sucrose + H2O <=> D-Fructose + D-Glucose (R00801, EC 3.2.1.20). Catalysed by alpha-glucosidase: Saro_1892, Saro_1891.
  D-Fructose => D-Fructose 6-phosphate. ATP + D-Fructose <=> ADP + D-Fructose 6-phosphate (R00760, EC 2.7.1.4). Catalysed by fructokinase: Saro_1885.
  Sucrose => Levan + D-Glucose. D-Glucose + Levan <=> Sucrose + Levan (R05140, EC 2.4.1.10). Catalysed by levansucrase: Saro_1879.
  beta-D-Glucoside => D-Glucose. beta-D-Glucoside + H2O <=> D-Glucose + ROH (R03527, EC 3.2.1.21). Catalysed by beta-glucosidase: Saro_1729, Saro_2419, Saro_1611, Saro_1719; beta-glucosidase: Saro_0789, Saro_0542.

This pathway is Starch and sucrose metabolism - Novosphingobium aromaticivorans.
KEGG pathway nar00500
Class: Metabolism > Carbohydrate metabolism

## Modules complete in this genome
  Glycogen biosynthesis, glucose-1P => glycogen/starch (M00854)
